One subsystem of EMBL GEMs Anaerotignum neopropionicum DSM 3847, a genome-scale metabolic model of Anaerotignum neopropionicum DSM 3847: 4 reactions and 4 genes.
The model file names no subsystems; reactions are grouped by the subsystem or pathway that their identifiers have in BiGG, VMH, KEGG or MetaCyc, so a group may be only a fragment of its pathway.

1. Quinon:iron(III) oxidoreductase
   2 Fe3+ [extracellular space] + Ubiquinol [cytosol] → 2 Fe2+ [extracellular space] + 2 H+ [extracellular space] + Ubiquinone [cytosol]

2. NADH dehydrogenase
   3 H+ [cytosol] + NADH [cytosol] + Ubiquinone [cytosol] → NAD+ [cytosol] + 2 H+ [extracellular space] + Ubiquinol [cytosol]
   Genes: WP_066086224.1 or WP_066090669.1

3. Rubredoxin oxidoreductase
   NADH + 2 Rubredoxin oxidized → H+ + NAD+ + 2 Rubredoxin reduced  (cytosol)
   Genes: WP_066086573.1 and WP_066090722.1

4. Rubredoxin oxygen reductase
   4 H+ + O2 + 4 Rubredoxin reduced → 2 H2O + 4 Rubredoxin oxidized  (cytosol)

Genes: WP_066086224.1, WP_066090669.1, WP_066086573.1, WP_066090722.1

Subsystem: Energy Metabolism